One subsystem of AGORA2 Bacteroides acidifaciens 1e8A, a genome-scale metabolic model of Bacteroides acidifaciens 1e8A, version 2.01: 4 reactions and 2 genes.

1. arabinotriose arabinosidase, periplasmatic
   Arabinotriose + 2 H2O -> 3 L-arabinose  (periplasm)

2. a-galactosidase (melibiose), EC 3.2.1.22
   H2O + Melibiose -> D-Galactose + D-glucose  (cytosol)
   Genes: VK10_RS11595 or VK10_RS00500

3. a-galactosidase (stachyose), EC 3.2.1.22
   H2O + Stachyose <-> D-Galactose + Raffinose  (cytosol)
   Genes: VK10_RS00500 or VK10_RS11595

4. Raffinose galactohydrolase, EC 3.2.1.22
   H2O + Raffinose -> D-Galactose + Sucrose  (cytosol)
   Genes: VK10_RS11595 or VK10_RS00500

Subsystem: Plant polysaccharide degradation